L-threonine degradation III (to methylglyoxal) in Minicystis rosea
Subsystem of Minicystis-rosea (paromita98/RECONSTRUCTION-OF-GENOME-SCALE-METABOLIC-MODEL), a genome-scale metabolic model of Minicystis rosea. It holds 7 reactions and 1 gene.

1. L-Threonine:NAD+ oxidoreductase (rxn01068_c0), EC 1.1.1.103
   NAD + L-Threonine -> H+ + NADH + L-2-Amino-acetoacetate  (cytosol)
   KEGG R01465; MetaNetX MNXR103402

2. Tyramine:oxygen oxidoreductase(deaminating)(flavin-containing) (rxn01715_c0), EC 1.4.3.4, 1.4.3.9
   H2O + O2 + Tyramine -> H2O2 + NH3 + 4-Hydroxyphenylacetaldehyde  (cytosol)
   Genes: NZ_CP016211_1_7279936_7278818
   KEGG R02382; MetaNetX MNXR104996

3. Aminoacetone:oxygen oxidoreductase(deaminating)(flavin-containing) (rxn01833_c0), EC 1.4.3.4, 1.4.3.9
   H2O + O2 + Aminoacetone -> H2O2 + NH3 + 2-Oxopropanal  (cytosol)
   Genes: NZ_CP016211_1_7279936_7278818
   KEGG R02529; MetaNetX MNXR95149

4. Phenethylamine:oxygen oxidoreductase (deaminating) (rxn01903_c0), EC 1.4.3.4, 1.4.3.9
   H2O + O2 + Phenethylamine -> H2O2 + NH3 + alpha-Tolualdehyde  (cytosol)
   Genes: NZ_CP016211_1_7279936_7278818
   KEGG R02613; MetaNetX MNXR102461

5. primary-amine oxidase (rxn02250_c0), EC 1.4.3.22
   H2O + O2 + 1,3-Propanediamine -> H2O2 + NH3 + 3-Aminopropanal  (cytosol)
   KEGG R03139; MetaNetX MNXR107977

6. 4-(2-Aminoethyl)-1,2-benzenediol:oxygen oxidoreductase(deaminating)(flavin-containing) (rxn02993_c0), EC 1.4.3.4, 1.4.3.9
   H2O + O2 + Dopamine -> H2O2 + NH3 + Protocatechuatealdehyde  (cytosol)
   Genes: NZ_CP016211_1_7279936_7278818
   KEGG R04300; MetaNetX MNXR94989

7. rxn03639 (rxn03639_c0), EC 1.4.3.22
   H2O + O2 + N-Methylputrescine -> H2O2 + NH3 + 4-Methylaminobutanal  (cytosol)
   KEGG R05334; MetaNetX MNXR109492